Organism: Serendipita vermifera MAFF 305830. Proteins placed by automatic annotation (unreviewed entries).

Member: thymidylate synthase (EC 2.1.1.45). Genes: M408DRAFT_327620 (A0A0C3BIQ6)
  dUMP + (6R)-5,10-methylene-5,6,7,8-tetrahydrofolate = 7,8-dihydrofolate + dTMP [RHEA:12104]

Pathway: dTTP biosynthesis (pyrimidine metabolism) in Serendipita vermifera MAFF 305830.
